Carbohydrate-active enzymes of one genome, by CAZy family (locus or protein name [GenBank protein]).
Glycoside Hydrolases (GH) in 154 proteins; GlycosylTransferases (GT) in 126 proteins; Carbohydrate Esterases (CE) in 16 proteins; Carbohydrate-Binding Modules (CBM) in 22 proteins

GH1 (8): CNQ53_07140 [ATB90534.1]; CNQ53_13640 [ATB88161.1]; CNQ53_06030 [ATB86795.1]; C9E68_06060 [QCL45338.1]; C9E68_05005 [QCL41025.1]; FNJ72_03580 [QDN13955.1]; FNJ72_24740 [QDN17795.1]; FNJ72_16505 [QDN16323.1]
GH2 (8): CNQ53_13335 [ATB88107.1]; CNQ53_04575 [ATB86539.1]; CNQ53_20490 (LacZ) [ATB89375.1]; C9E68_03985 [QCL40853.1]; C9E68_23275 (LacZ) [QCL44223.1]; FNJ72_22595 [QDN17416.1]; FNJ72_06940 (EbgA) [QDN14583.1]; FNJ72_15895 (UidA) [QDN16212.1]
GH3 (6): CNQ53_09970 [ATB87515.1]; CNQ53_16160 [ATB88599.1]; C9E68_09560 [QCL41851.1]; C9E68_17920 [QCL43287.1]; FNJ72_19175 (NagZ) [QDN16790.1]; FNJ72_12335 (BglX) [QDN15570.1]
GH4 (8): CNQ53_01210 [ATB85929.1]; CNQ53_12710 [ATB87992.1]; CNQ53_24565 [ATB90096.1]; C9E68_27105 [QCL44904.1]; C9E68_00320 [QCL40187.1]; C9E68_12915 [QCL42418.1]; FNJ72_01315 (MelA) [QDN13546.1]; FNJ72_15295 [QDN16101.1]
GH8 (3): CNQ53_02180 [ATB86103.1]; C9E68_01470 [QCL40396.1]; FNJ72_04575 (BcsZ) [QDN14141.1]
GH13 (11): CNQ53_23455 (TreC) [ATB89907.1]; CNQ53_11655 [ATB87801.1]; CNQ53_01925 [ATB86060.1]; C9E68_15910 (fragment) [QCL42935.1]; C9E68_01210 [QCL40351.1]; C9E68_11685 [QCL42202.1]; C9E68_15905 (fragment) [QCL42934.1]; C9E68_26435 (TreC) [QCL44785.1]; FNJ72_04335 (MalS) [QDN14097.1]; FNJ72_00215 (TreC) [QDN13361.1]; FNJ72_17795 [QDN16544.1]
GH19 (1): FNJ72_10330 [QDN15199.1]
GH23 (12): CNQ53_07825 [ATB87111.1]; CNQ53_15750 [ATB88527.1]; CNQ53_05675 [ATB86728.1]; CNQ53_22400 [ATB89720.1]; C9E68_04635 [QCL40959.1]; C9E68_06900 [QCL41360.1]; C9E68_16870 [QCL43098.1]; C9E68_25655 [QCL44652.1]; FNJ72_18750 (EmtA) [QDN16711.1]; FNJ72_08575 (SltY) [QDN14871.1]; FNJ72_27160 [QDN18415.1]; FNJ72_09855 (MltF) [QDN15110.1]
GH23+CBM50+CBM50 (3): CNQ53_21215 [ATB89505.1]; C9E68_24465 [QCL44432.1]; FNJ72_23255 (MltD) [QDN17529.1]
GH24 (19): CNQ53_22710 [ATB89774.1]; CNQ53_18110 [ATB88952.1]; CNQ53_14720 [ATB88349.1]; C9E68_11280 [QCL42132.1]; C9E68_19440 [QCL43546.1]; C9E68_17665 [QCL43241.1]; C9E68_20895 [QCL43803.1]; C9E68_06500 (fragment) [QCL41292.1]; C9E68_13935 [QCL42599.1]; C9E68_08220 [QCL41600.1]; C9E68_14310 [QCL42661.1]; C9E68_09805 [QCL41892.1]; FNJ72_12555 [QDN15610.1]; FNJ72_18225 [QDN16619.1]; FNJ72_16250 [QDN16274.1]; FNJ72_17350 [QDN16462.1]; FNJ72_13780 [QDN15829.1]; C9E68_14690 [QCL42720.1]; C9E68_16380 [QCL43020.1]
GH25 (3): CNQ53_10130 [ATB87544.1]; C9E68_10125 [QCL41948.1]; FNJ72_12835 [QDN15659.1]
GH31 (7): CNQ53_01430 [ATB85968.1]; CNQ53_26025 [ATB90353.1]; CNQ53_17680 [ATB88873.1]; C9E68_28620 [QCL45173.1]; C9E68_00780 [QCL40269.1]; FNJ72_02710 (YihQ) [QDN13801.1]; FNJ72_03900 (YicI) [QDN14013.1]
GH32 (3): CNQ53_08790 [ATB87292.1]; CNQ53_24055 [ATB90014.1]; C9E68_07910 [QCL41547.1]
GH33 (1): FNJ72_21195 [QDN17157.1]
GH36 (1): CNQ53_24045 [ATB90012.1]
GH37 (5): CNQ53_02255 (TreF) [ATB86115.1]; CNQ53_15705 (TreA) [ATB88518.1]; C9E68_01540 (TreF) [QCL40408.1]; FNJ72_04635 (TreF) [QDN14152.1]; FNJ72_18700 [QDN16702.1]
GH58 (2): FNJ72_10315 [QDN15196.1]; FNJ72_11255 [QDN15365.1]
GH63 (3): CNQ53_04555 [ATB86535.1]; C9E68_03965 [QCL40849.1]; FNJ72_06920 [QDN14579.1]
GH65 (2): C9E68_15870 [QCL42928.1]; FNJ72_17760 (YcjT) [QDN16537.1]
GH73 (3): CNQ53_16300 (FlgJ) [ATB88626.1]; C9E68_18055 (FlgJ) [QCL43314.1]; FNJ72_19300 (FlgJ) [QDN16813.1]
GH77 (3): CNQ53_02915 [ATB86236.1]; C9E68_02300 [QCL40551.1]; FNJ72_05200 (MalQ) [QDN14257.1]
GH102 (3): CNQ53_06595 [ATB86893.1]; C9E68_05560 [QCL41121.1]; FNJ72_24245 (MltA) [QDN17706.1]
GH103 (3): CNQ53_07215 [ATB87009.1]; C9E68_06135 [QCL41228.1]; FNJ72_23675 (MltB) [QDN17597.1]
GH104 (4): CNQ53_10315 [ATB87580.1]; C9E68_24035 [QCL44357.1]; C9E68_17225 [QCL43161.1]; FNJ72_11120 [QDN15342.1]
GH127 (2): CNQ53_01850 [ATB86046.1]; C9E68_01180 [QCL40345.1]
GH186 (4): C9E68_18220 (MdoG) [QCL45452.1]; FNJ72_19460 (MdoG) [QDN18045.1]; C9E68_15535 (MdoD) [QCL42868.1]; FNJ72_17000 [QDN16404.1]
GHnc (13): CNQ53_06355 [ATB86852.1]; CNQ53_27245 [ATB90778.1]; CNQ53_01930 [ATB86061.1]; C9E68_01215 [QCL40352.1]; C9E68_29490 [QCL45575.1]; C9E68_05335 [QCL41082.1]; C9E68_00560 (EtgA) [QCL40230.1]; FNJ72_26875 [QDN18362.1]; FNJ72_25375 [QDN18099.1]; FNJ72_26380 [QDN18274.1]; FNJ72_19225 (YceG) [QDN16799.1]; CNQ53_16210 [ATB88608.1]; C9E68_17975 [QCL43298.1]
GT1 (2): CNQ53_00025 [ATB85730.1]; C9E68_18455 [QCL43379.1]
GT2 (29): CNQ53_10565 [ATB87625.1]; CNQ53_24280 [ATB90050.1]; CNQ53_09285 [ATB87386.1]; CNQ53_10680 [ATB87648.1]; CNQ53_20405 [ATB89361.1]; CNQ53_16455 [ATB88657.1]; CNQ53_01670 [ATB86014.1]; CNQ53_02170 (BcsA) [ATB86101.1]; CNQ53_10545 [ATB87621.1]; CNQ53_16580 (PgaC) [ATB88676.1]; C9E68_18995 (PgaC) [QCL43465.1]; C9E68_01460 (BcsA) [QCL40394.1]; C9E68_10360 [QCL41990.1]; C9E68_10445 [QCL42007.1]; C9E68_08870 [QCL41723.1]; C9E68_10340 [QCL41986.1]; C9E68_00980 [QCL40307.1]; C9E68_18215 [QCL43344.1]; C9E68_10435 [QCL42005.1]; C9E68_01920 [QCL40477.1]; FNJ72_04095 [QDN14049.1]; FNJ72_04130 (WaaH) [QDN14056.1]; FNJ72_04565 (BcsA) [QDN14139.1]; FNJ72_19560 (PgaC) [QDN16859.1]; FNJ72_13065 (WcaE) [QDN15702.1]; FNJ72_13185 [QDN15724.1]; FNJ72_22550 [QDN17409.1]; FNJ72_11725 (ArnC) [QDN15456.1]; FNJ72_19455 (MdoH) [QDN16842.1]
GT4 (16): CNQ53_10590 (WcaI) [ATB87630.1]; CNQ53_10685 [ATB87649.1]; CNQ53_10620 (WcaL) [ATB87636.1]; CNQ53_01605 [ATB86001.1]; C9E68_00915 [QCL40294.1]; C9E68_10415 (WcaL) [QCL42001.1]; C9E68_00940 [QCL40299.1]; C9E68_10460 [QCL42009.1]; C9E68_10350 (WcaC) [QCL41988.1]; C9E68_10385 (WcaI) [QCL41995.1]; C9E68_29725 [QCL45613.1]; FNJ72_04065 [QDN14043.1]; FNJ72_13120 (WcaL) [QDN15712.1]; FNJ72_13180 [QDN15723.1]; FNJ72_13090 (WcaI) [QDN15706.1]; FNJ72_13055 (WcaC) [QDN15700.1]
GT5 (2): CNQ53_02845 [ATB86224.1]; C9E68_02220 [QCL40536.1]
GT8 (8): CNQ53_01620 [ATB86004.1]; CNQ53_01615 [ATB86003.1]; CNQ53_01630 [ATB86006.1]; C9E68_00925 [QCL40296.1]; C9E68_00935 [QCL40298.1]; FNJ72_04075 (WaaO) [QDN14045.1]; FNJ72_04080 [QDN14046.1]; FNJ72_04090 [QDN14048.1]
GT9 (9): CNQ53_01600 [ATB86000.1]; CNQ53_01645 [ATB86009.1]; CNQ53_01650 [ATB86010.1]; C9E68_00910 [QCL40293.1]; C9E68_00955 [QCL40302.1]; C9E68_00950 [QCL40301.1]; FNJ72_04060 (RfaQ) [QDN14042.1]; FNJ72_04105 (RfaC) [QDN14051.1]; FNJ72_04110 (RfaF) [QDN14052.1]
GT19 (3): CNQ53_21365 [ATB89528.1]; C9E68_24615 [QCL44455.1]; FNJ72_09560 (LpxB) [QDN15058.1]
GT20 (3): CNQ53_11845 [ATB87833.1]; C9E68_12005 [QCL42254.1]; FNJ72_14495 (OtsA) [QDN15952.1]
GT25 (1): CNQ53_01635 [ATB86007.1]
GT26 (3): CNQ53_26490 [ATB90430.1]; C9E68_29070 [QCL45247.1]; FNJ72_03225 (RffM) [QDN13893.1]
GT28 (3): CNQ53_21845 (MurG) [ATB89618.1]; C9E68_25105 (MurG) [QCL44551.1]; FNJ72_09085 (MurG) [QDN14967.1]
GT30 (3): CNQ53_01595 [ATB85999.1]; C9E68_00905 [QCL40292.1]; FNJ72_04055 [QDN14041.1]
GT35 (6): CNQ53_02910 [ATB86235.1]; CNQ53_02850 [ATB86225.1]; C9E68_02225 [QCL40537.1]; C9E68_02295 [QCL40550.1]; FNJ72_05100 [QDN14238.1]; FNJ72_05195 (MalP) [QDN14256.1]
GT38 (1): FNJ72_07645 [QDN14714.1]
GT44 (2): C9E68_30130 (ToxB) [QCL45674.1]; C9E68_04520 (fragment) [QCL40945.1]
GT51 (12): CNQ53_21535 (MrcB) [ATB89560.1]; CNQ53_08025 [ATB87151.1]; CNQ53_03920 [ATB86420.1]; CNQ53_03040 [ATB86259.1]; C9E68_07115 [QCL41403.1]; C9E68_03290 [QCL40729.1]; C9E68_24785 (MrcB) [QCL44488.1]; C9E68_02420 [QCL40573.1]; FNJ72_05300 (MrcA) [QDN14277.1]; FNJ72_09400 (MrcB) [QDN15027.1]; FNJ72_06325 (MtgA) [QDN14467.1]; FNJ72_10020 (PbpC) [QDN15142.1]
GT56 (3): CNQ53_26500 [ATB90432.1]; C9E68_29080 [QCL45249.1]; FNJ72_03235 (RffT) [QDN13895.1]
GT83 (3): CNQ53_09270 [ATB87383.1]; C9E68_08855 [QCL41720.1]; FNJ72_11710 (ArnT) [QDN15453.1]
GT107+GT107 (2): CNQ53_05265 [ATB86668.1]; FNJ72_07655 [QDN14716.1]
GT113 (1): FNJ72_13170 (WbbI) [QDN17991.1]
GT119 (4): C9E68_21760 [QCL43946.1]; C9E68_25110 [QCL44552.1]; FNJ72_09080 (FtsW) [QDN14966.1]; FNJ72_21380 (MrdB) [QDN17186.1]
GT120 (2): FNJ72_03230 (WzyE) [QDN13894.1]; C9E68_29075 [QCL45248.1]
GT121 (2): FNJ72_04100 [QDN14050.1]; C9E68_00945 [QCL40300.1]
GT131 (1): FNJ72_13165 (WzY) [QDN15721.1]
GTnc (5): CNQ53_10555 (WcaC) [ATB87623.1]; C9E68_22175 (NfrB) [QCL44023.1]; FNJ72_21705 (NrfB) [QDN17249.1]; C9E68_20765 (NleB) [QCL43784.1]; C9E68_04535 [QCL40947.1]
CE4+GH153 (3): CNQ53_16575 (PgaB) [ATB88675.1]; C9E68_18990 [QCL43464.1]; FNJ72_19555 (PgaB) [QDN16858.1]
CE8 (3): CNQ53_18300 [ATB88989.1]; C9E68_21015 [QCL43822.1]; FNJ72_20740 [QDN17080.1]
CE9 (5): CNQ53_18850 [ATB89083.1]; CNQ53_04270 (NagA) [ATB86484.1]; C9E68_03670 (NagA) [QCL40798.1]; C9E68_21560 [QCL43919.1]; FNJ72_06675 (NagA) [QDN14533.1]
CE11 (2): CNQ53_21815 (LpxC) [ATB89612.1]; C9E68_25075 (LpxC) [QCL44545.1]
CEnc (3): CNQ53_23255 [ATB89872.1]; C9E68_26125 [QCL44736.1]; FNJ72_08180 [QDN14802.1]
CBM5+CBM5+CBM5+CBM5+CBM5+GH18 (1): FNJ72_05570 (ChiA) [QDN14329.1]
CBM34+GH13 (3): CNQ53_20200 [ATB89322.1]; C9E68_22965 [QCL44167.1]; FNJ72_22370 (MalZ) [QDN17376.1]
CBM48+GH13 (6): CNQ53_02830 [ATB86221.1]; CNQ53_02835 [ATB86222.1]; C9E68_02210 [QCL40534.1]; C9E68_02205 [QCL40533.1]; FNJ72_05080 (GlgB) [QDN14235.1]; FNJ72_05085 (GlgX) [QDN14236.1]
CBM50 (9): CNQ53_06220 [ATB86831.1]; CNQ53_06970 [ATB86964.1]; CNQ53_07405 [ATB87042.1]; CNQ53_12040 [ATB87869.1]; C9E68_06330 [QCL41262.1]; C9E68_05940 [QCL41194.1]; C9E68_05195 [QCL41059.1]; C9E68_12225 [QCL42293.1]; FNJ72_23485 (KbP) [QDN17564.1]

The entry described above is Escherichia coli 144.